# Benzoate degradation - Demequina sediminis
KEGG pathway dss00362
Organism: Demequina sediminis (Prokaryotes > Bacteria > Actinomycetota > Demequina)
Genes are placed on KEGG's reference pathway by orthology. The organism may not use every step.
Only part of this genome's gene assignments is listed here.
Class: Metabolism > Xenobiotics biodegradation and metabolism

Reactions:
- Acetoacetyl-CoA => Acetyl-CoA. 2 Acetyl-CoA <=> CoA + Acetoacetyl-CoA (R00238, EC 2.3.1.9). Catalysed by acetyl-CoA C-acetyltransferase: atoB (GCM25873_08520).
